Urea degradation in Corallococcus aberystwythensis

Class: Nitrogen metabolism. Proteins placed by automatic annotation (unreviewed entries).

Sub-pathway: CO(2) and NH(3) from urea (urease route)
Step 1 of 1: urease (EC 3.5.1.5). Genes: ureC (D7W81_26535, A0A3A8PTW7), ureA (D7W81_26540, A0A3A8PTX1)
  urea + 2 H2O + H(+) = hydrogencarbonate + 2 NH4(+) [RHEA:20557]
